Organism: Thermoclostridium stercorarium subsp. stercorarium DSM 8532. Proteins placed by automatic annotation (unreviewed entries).

Sub-pathway: L-homoserine from L-aspartate
Step 1 of 3: aspartate kinase (EC 2.7.2.4). Genes: lysC (Cst_c12860, L7VND7)
  L-aspartate + ATP = 4-phospho-L-aspartate + ADP [RHEA:23776]
Step 2 of 3: aspartate-semialdehyde dehydrogenase (EC 1.2.1.11). Genes: asd (Cst_c11910, L7VP25)
  L-aspartate 4-semialdehyde + phosphate + NADP(+) = 4-phospho-L-aspartate + NADPH + H(+) [RHEA:24284]
Step 3 of 3: homoserine dehydrogenase (EC 1.1.1.3). Genes: hom (Cst_c03050, L7VKY5)
  L-homoserine + NADP(+) = L-aspartate 4-semialdehyde + NADPH + H(+) [RHEA:15761]

Sub-pathway: L-methionine from L-homocysteine (MetH route)
Step 1 of 1: methionine synthase (EC 2.1.1.13). Genes: metH (Cst_c26970, L7VST8)
  (6S)-5-methyl-5,6,7,8-tetrahydrofolate + L-homocysteine = (6S)-5,6,7,8-tetrahydrofolate + L-methionine [RHEA:11172]

Sub-pathway: O-acetyl-L-homoserine from L-homoserine
Step 1 of 1: homoserine O-acetyltransferase (EC 2.3.1.31). Genes: metA (Cst_c14580, L7VNT7)
  L-homoserine + acetyl-CoA = O-acetyl-L-homoserine + CoA [RHEA:13701]

Pathway: L-methionine biosynthesis via de novo pathway (amino-acid biosynthesis) in Thermoclostridium stercorarium subsp. stercorarium DSM 8532.
